Propanoate degradation in Agrococcus jejuensis

Class: Organic acid metabolism. Proteins placed by automatic annotation (unreviewed entries).

Member: aconitate hydratase (EC 4.2.1.3). Genes: SAMN04489720_0118 (A0A1G7ZUE4)
  citrate = D-threo-isocitrate [RHEA:10336]
Member: methylisocitrate lyase (EC 4.1.3.30). Genes: SAMN04489720_3111 (A0A1G8GXA3)
  (2S,3R)-3-hydroxybutane-1,2,3-tricarboxylate = pyruvate + succinate [RHEA:16809]
Member: 3-isopropylmalate dehydratase (EC 4.2.1.33). Genes: leuC (SAMN04489720_2695, A0A1G8G0C6)
  (2R,3S)-3-isopropylmalate = (2S)-2-isopropylmalate [RHEA:32287]
